One subsystem of EMBL GEMs Pontibacter akesuensis AKS 1T, a genome-scale metabolic model of Pontibacter akesuensis AKS 1T: 20 reactions and 10 genes.
The model file names no subsystems; reactions are grouped by the subsystem or pathway that their identifiers have in BiGG, VMH, KEGG or MetaCyc, so a group may be only a fragment of its pathway.

1. 3,4DHBZt2
   3,4-Dihydroxybenzoate [extracellular space] <=> 3,4-Dihydroxybenzoate [periplasm]
   Genes: WP_068837719.1

2. 3-methylbutanoic acid transport via diffusion (extracellular to periplasm)
   3-Methylbutanoic acid [extracellular space] <=> 3-Methylbutanoic acid [periplasm]
   Genes: WP_068837258.1 or WP_068839957.1

3. 4-Hydroxybenzoate transport (extracellular)
   4-Hydroxybenzoate [extracellular space] <=> 4-Hydroxybenzoate [periplasm]
   Genes: WP_068837258.1 or WP_068839957.1

4. Arsenate transporter (extracellular to periplasm)
   Arsenate [extracellular space] <=> Arsenate [periplasm]
   Genes: WP_068837258.1 or WP_068839957.1

5. Fatty acid (dodecanoate) transport via facilitated irreversible diffusion (extracellular to periplasm)
   Dodecanoate (n-C12:0) [extracellular space] => Dodecanoate (n-C12:0) [periplasm]
   Genes: WP_068837603.1

6. Fe-enterobactin transport via ton system (extracellular)
   Fe-enterobactin [extracellular space] + H+ [periplasm] => H+ [cytosol] + Fe-enterobactin [periplasm]

7. Guanine transport via diffusion (extracellular to periplasm)
   Guanine [extracellular space] <=> Guanine [periplasm]
   Genes: WP_068837258.1 or WP_068839957.1

8. Hexadecanoate transport via facilitated irreversible diffusion (extracellular to periplasm)
   Hexadecanoate (n-C16:0) [extracellular space] => Hexadecanoate (n-C16:0) [periplasm]
   Genes: WP_068837603.1

9. Hexadecenoate transport via facilitated irreversible diffusion (extracellular to periplasm)
   Hexadecenoate (n-C16:1) [extracellular space] => Hexadecenoate (n-C16:1) [periplasm]
   Genes: WP_068837603.1

10. 4-hydroxyphenylacetate transport via diffusion (extracellular to periplasm)
   4-Hydroxyphenylacetate [extracellular space] <=> 4-Hydroxyphenylacetate [periplasm]
   Genes: WP_068837349.1

11. Isobutyrate transport via diffusion (extracellular to periplasm)
   Isobutyrate [extracellular space] <=> Isobutyrate [periplasm]
   Genes: WP_068837258.1 or WP_068839957.1

12. KDO(2)-lipid IV A transport via vector (periplasm to extracellular)
   KDO(2)-lipid IV(A) [periplasm] => KDO(2)-lipid IV(A) [extracellular space]

13. Octadecenoate (n-C18:1) transport via facilitated irreversible diffusion (extracellular to periplasm)
   Octadecenoate (n-C18:1) [extracellular space] => Octadecenoate (n-C18:1) [periplasm]
   Genes: WP_068837603.1

14. Toluene  outer membrane porin transport
   Toluene [extracellular space] <=> Toluene [periplasm]
   Genes: WP_068837258.1 or WP_068839957.1

15. Tetradecanoate transport via facilitated irreversible diffusion (extracellular to periplasm)
   Tetradecanoate (n-C14:0) [extracellular space] => Tetradecanoate (n-C14:0) [periplasm]
   Genes: WP_068837603.1

16. Tetradecenoate transport via facilitated irreversible diffusion (extracellular to periplasm)
   Tetradecenoate (n-C14:1) [extracellular space] => Tetradecenoate (n-C14:1) [periplasm]
   Genes: WP_068837603.1

17. Novobiocin transport via diffusion (extracellular to periplasm)
   Novobiocin [extracellular space] <=> Novobiocin [periplasm]
   Genes: none (spontaneous)

18. Novobiocin transport via TolC system
   H+ [periplasm] + Novobiocin [periplasm] => H+ [cytosol] + Novobiocin [extracellular space]
   Genes: (WP_068836965.1 and WP_068839610.1 and WP_068839611.1) or (WP_068839610.1 and WP_068839611.1 and WP_068840184.1) or (WP_068839610.1 and WP_068839611.1 and WP_082815151.1)

19. Rifampin transport via diffusion (extracellular to periplasm)
   Rifampin [extracellular space] <=> Rifampin [periplasm]
   Genes: none (spontaneous)

20. Rifampin transport via TolC system
   H+ [periplasm] + Rifampin [periplasm] => H+ [cytosol] + Rifampin [extracellular space]
   Genes: (WP_068836965.1 and WP_068839610.1 and WP_068839611.1) or (WP_068839610.1 and WP_068839611.1 and WP_068840184.1) or (WP_068839610.1 and WP_068839611.1 and WP_082815151.1)

Subsystem: Transport, Outer Membrane